Pyrimidine degradation in Kovacikia minuta CCNUW1

Genome GCF_020091585.1 (Cyanobacteriota); 7 of 7 orthologous groups present.

- SsuD, Pyrimidine monooxygenase RutA (COG2141; EC 1.14.99.46): K9N68_RS34545 (WP_224346319.1, 387 aa)
  (1) uracil + FMNH2 + NADH + O2 = (Z)-3-ureidoacrylate + FMN + NAD(+) + H2O + H(+). (2) thymine + FMNH2 + NADH + O2 = (Z)-2-methylureidoacrylate + FMN + NAD(+) + H2O + H(+)
- PncA, Ureidoacrylate amidohydrolase (COG1335; EC 3.5.1.110): K9N68_RS02230 (WP_224342905.1, 201 aa), K9N68_RS04885 (WP_224343376.1, 258 aa), K9N68_RS13535 (WP_224344816.1, 226 aa), K9N68_RS19000 (WP_224339968.1, 198 aa), K9N68_RS21350 (WP_224340373.1, 230 aa)
  (1) (Z)-3-ureidoacrylate + H2O + H(+) = (Z)-3-aminoacrylate + NH4(+) + CO2. (2) (Z)-2-methylureidoacrylate + H2O + H(+) = (Z)-2-methylaminoacrylate + NH4(+) + CO2
- RidA, Enamine deaminase RidA (COG0251; EC 3.5.99.10): K9N68_RS30470 (WP_224341909.1, 129 aa), K9N68_RS37815 (WP_224346669.1, 129 aa)
  (1) 2-iminobutanoate + H2O = 2-oxobutanoate + NH4(+). (2) 2-iminopropanoate + H2O = pyruvate + NH4(+)
- NfnB, Malonic semialdehyde reductase (COG0778; EC 1.1.1.298): K9N68_RS09045 (WP_224344083.1, 509 aa)
  3-hydroxypropanoate + NADP(+) = 3-oxopropanoate + NADPH + H(+)
- YdfG, 3-hydroxy acid dehydrogenase (COG4221; 1.1.1.298;EC 1.1.1.381): K9N68_RS00485 (WP_224342602.1, 241 aa), K9N68_RS10295 (WP_224344289.1, 291 aa), K9N68_RS38285 (WP_224346057.1, 281 aa)
  3-hydroxypropanoate + NADP(+) = 3-oxopropanoate + NADPH + H(+); L-allo-threonine + NADP(+) = aminoacetone + CO2 + NADPH
- RutF, NADH-flavin reductase (COG1853; EC 1.5.1.42): K9N68_RS07875 (WP_224343888.1, 573 aa), K9N68_RS19145 (WP_224339996.1, 159 aa)
  FMNH2 + NAD(+) = FMN + NADH + 2 H(+)
- UraA, Xanthine/uracil permease (COG2233): K9N68_RS07070 (WP_224343744.1, 485 aa), K9N68_RS17715 (WP_224339746.1, 487 aa), K9N68_RS18435 (WP_224339872.1, 487 aa)
